Organism: Streptomyces radiopugnans. Proteins placed by automatic annotation (unreviewed entries).

Other members. Genes: efp (SAMN05216481_115146, A0A1H9IXZ3)

Pathway: polypeptide chain elongation (protein biosynthesis) in Streptomyces radiopugnans.
